Organism: Mesobacillus zeae. Proteins placed by automatic annotation (unreviewed entries).

Sub-pathway: phenylpyruvate from prephenate
Step 1 of 1: prephenate dehydratase (EC 4.2.1.51). Genes: pheA (D1970_17445, A0A398B0J8)
  prephenate + H(+) = 3-phenylpyruvate + CO2 + H2O [RHEA:21648]

Pathway: L-phenylalanine biosynthesis (amino-acid biosynthesis) in Mesobacillus zeae.
